Clusters of the STRING functional association network
Organism: Lupinus angustifolius

Porphyrin and chlorophyll metabolism, and Heme biosynthesis: TanjilG_29911, TanjilG_10519, TanjilG_02912, TanjilG_29909, TanjilG_05118, TanjilG_02930, TanjilG_17984, TanjilG_21769, TanjilG_00166, TanjilG_12163, TanjilG_14853, TanjilG_14322, TanjilG_13634, TanjilG_21148, TanjilG_12032, TanjilG_06328, TanjilG_06479, TanjilG_25522, TanjilG_22151, TanjilG_22138, TanjilG_26999, TanjilG_27140, TanjilG_09783, TanjilG_09830, TanjilG_09199, TanjilG_12706, TanjilG_26329, TanjilG_10334, TanjilG_29523, TanjilG_04052, TanjilG_02686, TanjilG_26841, TanjilG_26947, TanjilG_08053, TanjilG_31775, TanjilG_30653, TanjilG_19169, TanjilG_13250
Metabolism of porphyrins: TanjilG_29911, TanjilG_02912, TanjilG_29909, TanjilG_05118, TanjilG_02930, TanjilG_17984, TanjilG_14853, TanjilG_14322, TanjilG_13634, TanjilG_21148, TanjilG_06328, TanjilG_22151, TanjilG_09783, TanjilG_09830, TanjilG_09199, TanjilG_12706, TanjilG_29523, TanjilG_04052, TanjilG_02686, TanjilG_26947, TanjilG_30653, TanjilG_19169
Heme biosynthesis, and Siroheme metabolic process: TanjilG_02912, TanjilG_29909, TanjilG_05118, TanjilG_17984, TanjilG_14322, TanjilG_13634, TanjilG_22151, TanjilG_09199, TanjilG_12706, TanjilG_29523, TanjilG_04052, TanjilG_02686, TanjilG_26947, TanjilG_19169
Siroheme metabolic process, and Heme biosynthesis: TanjilG_02912, TanjilG_17984, TanjilG_14322, TanjilG_04052, TanjilG_02686, TanjilG_26947, TanjilG_19169
Pre-PUA domain, and DENR family, eukaryotes: TanjilG_17583, TanjilG_12261, TanjilG_08082, TanjilG_11871, TanjilG_20054
Ferrochelatase, and Heme oxygenase: TanjilG_29911, TanjilG_02930, TanjilG_14853, TanjilG_09830, TanjilG_30653
Mixed, incl. Magnesium chelatase activity, and Chlorophyll synthase, ChlG: TanjilG_10519, TanjilG_21769, TanjilG_00166, TanjilG_12163, TanjilG_12032, TanjilG_06479, TanjilG_22138, TanjilG_26999, TanjilG_27140, TanjilG_26329, TanjilG_10334, TanjilG_26841, TanjilG_08053, TanjilG_31775, TanjilG_13250
Magnesium chelatase activity: TanjilG_10519, TanjilG_00166, TanjilG_06479, TanjilG_22138, TanjilG_26841, TanjilG_08053
Chlorophyll synthase, ChlG, and Rubrerythrin: TanjilG_21769, TanjilG_12163, TanjilG_12032, TanjilG_26329, TanjilG_10334, TanjilG_13250
Glutamyl-tRNA reductase, and Glutamyl-tRNA synthetase: TanjilG_14253, TanjilG_08403, TanjilG_15659, TanjilG_01892, TanjilG_25634, TanjilG_32841, TanjilG_25293
Mixed, incl. Staygreen protein, and Pheophorbide a oxygenase: TanjilG_23019, TanjilG_20246, TanjilG_17747, TanjilG_15221, TanjilG_12105, TanjilG_15656, TanjilG_30801, TanjilG_00881, TanjilG_25428, TanjilG_25427, TanjilG_09209, TanjilG_17113, TanjilG_09667, TanjilG_05038, TanjilG_00827, TanjilG_27754, TanjilG_09297
Mixed, incl. Staygreen protein, and Chlorophyllase: TanjilG_23019, TanjilG_20246, TanjilG_17747, TanjilG_15221, TanjilG_30801, TanjilG_00881, TanjilG_25428, TanjilG_09209, TanjilG_05038, TanjilG_27754, TanjilG_09297
Divinyl reductase-like, and Protochlorophyllide reductase activity: TanjilG_23019, TanjilG_20246, TanjilG_15221, TanjilG_09209, TanjilG_05038, TanjilG_09297
ABC1 atypical kinase-like domain, and Ubiquinone metabolic process: TanjilG_21909, TanjilG_21756, TanjilG_10882, TanjilG_11584, TanjilG_10038, TanjilG_25708, TanjilG_13061, COQ5, TanjilG_13676, COQ6, TanjilG_12844, TanjilG_16275, TanjilG_14715, TanjilG_16814, TanjilG_20977, TanjilG_25707, TanjilG_15713, TanjilG_02503, TanjilG_19379, TanjilG_03482, TanjilG_14317, TanjilG_06972, TanjilG_01364, TanjilG_14112, TanjilG_24334, TanjilG_04967, TanjilG_16157, TanjilG_27440, TanjilG_28419, TanjilG_02526, TanjilG_16158, TanjilG_09040, TanjilG_22170, TanjilG_23807, TanjilG_09805, TanjilG_09259, TanjilG_12470, TanjilG_26050, TanjilG_05788, COQ6-2, COQ3, TanjilG_29885, TanjilG_01229, TanjilG_28153, TanjilG_28253, TanjilG_04779, TanjilG_15470, TanjilG_21360, TanjilG_33002, TanjilG_30598, TanjilG_18839, TanjilG_06862, TanjilG_19163, TanjilG_31452, TanjilG_31438, TanjilG_31323, TanjilG_10585
ABC1 atypical kinase-like domain, and Ubiquinone metabolic process: TanjilG_21756, TanjilG_10038, TanjilG_25708, TanjilG_13061, COQ5, TanjilG_13676, COQ6, TanjilG_12844, TanjilG_16275, TanjilG_20977, TanjilG_25707, TanjilG_15713, TanjilG_02503, TanjilG_19379, TanjilG_03482, TanjilG_06972, TanjilG_01364, TanjilG_14112, TanjilG_24334, TanjilG_04967, TanjilG_16157, TanjilG_27440, TanjilG_28419, TanjilG_16158, TanjilG_09040, TanjilG_22170, TanjilG_09805, TanjilG_09259, TanjilG_12470, TanjilG_26050, TanjilG_05788, COQ6-2, COQ3, TanjilG_29885, TanjilG_28153, TanjilG_04779, TanjilG_15470, TanjilG_33002, TanjilG_30598, TanjilG_18839, TanjilG_06862, TanjilG_19163, TanjilG_31438, TanjilG_31323, TanjilG_10585
ABC1 atypical kinase-like domain, and Ubiquinone biosynthesis: TanjilG_21756, TanjilG_10038, TanjilG_13061, COQ5, COQ6, TanjilG_20977, TanjilG_15713, TanjilG_02503, TanjilG_19379, TanjilG_03482, TanjilG_06972, TanjilG_01364, TanjilG_14112, TanjilG_04967, TanjilG_16157, TanjilG_16158, TanjilG_09040, TanjilG_09805, TanjilG_09259, TanjilG_12470, TanjilG_26050, TanjilG_05788, COQ6-2, COQ3, TanjilG_29885, TanjilG_28153, TanjilG_04779, TanjilG_15470, TanjilG_33002, TanjilG_30598, TanjilG_18839, TanjilG_19163, TanjilG_31438, TanjilG_31323, TanjilG_10585
ABC1 atypical kinase-like domain, and Ubiquinone biosynthesis: TanjilG_13061, COQ5, COQ6, TanjilG_20977, TanjilG_15713, TanjilG_19379, TanjilG_03482, TanjilG_06972, TanjilG_01364, TanjilG_14112, TanjilG_04967, TanjilG_16157, TanjilG_16158, TanjilG_09040, TanjilG_09805, TanjilG_09259, TanjilG_12470, TanjilG_26050, TanjilG_05788, COQ6-2, COQ3, TanjilG_29885, TanjilG_28153, TanjilG_04779, TanjilG_15470, TanjilG_33002, TanjilG_30598, TanjilG_18839, TanjilG_31438, TanjilG_31323
Ubiquinone metabolic process, and ABC1 atypical kinase-like domain: TanjilG_13061, COQ5, COQ6, TanjilG_15713, TanjilG_19379, TanjilG_03482, TanjilG_06972, TanjilG_01364, TanjilG_04967, TanjilG_16157, TanjilG_16158, TanjilG_09040, TanjilG_09259, TanjilG_12470, TanjilG_26050, TanjilG_05788, COQ6-2, COQ3, TanjilG_29885, TanjilG_04779, TanjilG_15470, TanjilG_33002, TanjilG_30598, TanjilG_18839, TanjilG_31438
Ubiquinone biosynthesis, and ABC1 atypical kinase-like domain: COQ5, COQ6, TanjilG_19379, TanjilG_03482, TanjilG_06972, TanjilG_01364, TanjilG_04967, TanjilG_16157, TanjilG_16158, TanjilG_09040, TanjilG_09259, TanjilG_26050, COQ6-2, COQ3, TanjilG_29885, TanjilG_04779, TanjilG_15470, TanjilG_33002, TanjilG_30598, TanjilG_18839
Ubiquinone biosynthesis, and Ubiquinone metabolic process: COQ5, COQ6, TanjilG_03482, TanjilG_06972, TanjilG_01364, TanjilG_04967, TanjilG_16157, TanjilG_16158, TanjilG_09259, TanjilG_26050, COQ6-2, COQ3, TanjilG_15470, TanjilG_33002, TanjilG_30598
tRNA aminoacylation for protein translation: TanjilG_06611, TanjilG_09564, TanjilG_10089, TanjilG_27448, TanjilG_28498, TanjilG_20966, TanjilG_09923, TanjilG_29747, TanjilG_24004, TanjilG_25844, TanjilG_29222, TanjilG_16235, TanjilG_05122, TanjilG_15848, TanjilG_05334, TanjilG_14551, TanjilG_16415, TanjilG_10094, TanjilG_08857, TanjilG_27645, TanjilG_11514, TanjilG_17597, TanjilG_04950, TanjilG_19748, TanjilG_29778, TanjilG_29232, TanjilG_00914, TanjilG_22150, TanjilG_21504, TanjilG_00459, TanjilG_12637, TanjilG_17296, TanjilG_17393, TanjilG_17487, TanjilG_26410, TanjilG_03870, TanjilG_29651, TanjilG_23370, TanjilG_02617, TanjilG_02692, TanjilG_03389, TanjilG_32794, TanjilG_15925, TanjilG_24662, TanjilG_24725, TanjilG_21423, TanjilG_21381, TanjilG_30713, TanjilG_22383, TanjilG_19067, TanjilG_28973, TanjilG_13295, TanjilG_09495, TanjilG_18404
Ubiquinone biosynthesis: COQ5, COQ6, TanjilG_03482, TanjilG_16157, TanjilG_16158, TanjilG_26050, COQ6-2, COQ3, TanjilG_15470, TanjilG_33002
Ubiquinone biosynthesis monooxygenase COQ6, and Quinone cofactor methyltransferase activity: COQ5, COQ6, COQ6-2, COQ3, TanjilG_15470
tRNA aminoacylation for protein translation: TanjilG_06611, TanjilG_09564, TanjilG_10089, TanjilG_27448, TanjilG_28498, TanjilG_20966, TanjilG_09923, TanjilG_29747, TanjilG_24004, TanjilG_25844, TanjilG_16235, TanjilG_15848, TanjilG_05334, TanjilG_14551, TanjilG_10094, TanjilG_08857, TanjilG_27645, TanjilG_11514, TanjilG_17597, TanjilG_04950, TanjilG_19748, TanjilG_29232, TanjilG_00914, TanjilG_22150, TanjilG_21504, TanjilG_00459, TanjilG_12637, TanjilG_17296, TanjilG_17487, TanjilG_26410, TanjilG_03870, TanjilG_29651, TanjilG_23370, TanjilG_02617, TanjilG_02692, TanjilG_03389, TanjilG_32794, TanjilG_24662, TanjilG_24725, TanjilG_21423, TanjilG_21381, TanjilG_30713, TanjilG_22383, TanjilG_19067, TanjilG_28973, TanjilG_13295, TanjilG_09495, TanjilG_18404
Regulation of cyclase activity, and Regulation of response to reactive oxygen species: TanjilG_21756, TanjilG_10038, TanjilG_02503, TanjilG_19163, TanjilG_10585
Mixed, incl. ABC1 atypical kinase-like domain, and Pollen receptor-like kinase 1-6/SFR4-like: TanjilG_25708, TanjilG_13676, TanjilG_12844, TanjilG_16275, TanjilG_25707, TanjilG_24334, TanjilG_27440, TanjilG_28419, TanjilG_22170, TanjilG_06862
Mixed, incl. Phosphotransferase enzyme family, and ABC1 atypical kinase-like domain: TanjilG_12844, TanjilG_24334, TanjilG_28419, TanjilG_22170, TanjilG_06862
Cytosolic tRNA aminoacylation, and tRNA aminoacylation for protein translation: TanjilG_06611, TanjilG_09564, TanjilG_27448, TanjilG_28498, TanjilG_20966, TanjilG_09923, TanjilG_29747, TanjilG_24004, TanjilG_25844, TanjilG_16235, TanjilG_15848, TanjilG_05334, TanjilG_14551, TanjilG_08857, TanjilG_27645, TanjilG_11514, TanjilG_04950, TanjilG_19748, TanjilG_29232, TanjilG_00914, TanjilG_22150, TanjilG_00459, TanjilG_12637, TanjilG_17296, TanjilG_17487, TanjilG_26410, TanjilG_03870, TanjilG_29651, TanjilG_23370, TanjilG_02692, TanjilG_03389, TanjilG_32794, TanjilG_24662, TanjilG_24725, TanjilG_21423, TanjilG_21381, TanjilG_30713, TanjilG_22383, TanjilG_19067, TanjilG_28973, TanjilG_13295, TanjilG_09495, TanjilG_18404
Cytosolic tRNA aminoacylation, and tRNA synthetases class I (I, L, M and V): TanjilG_06611, TanjilG_09564, TanjilG_28498, TanjilG_20966, TanjilG_09923, TanjilG_29747, TanjilG_24004, TanjilG_25844, TanjilG_15848, TanjilG_05334, TanjilG_14551, TanjilG_11514, TanjilG_04950, TanjilG_19748, TanjilG_29232, TanjilG_00914, TanjilG_22150, TanjilG_00459, TanjilG_12637, TanjilG_17296, TanjilG_17487, TanjilG_26410, TanjilG_03870, TanjilG_29651, TanjilG_23370, TanjilG_02692, TanjilG_03389, TanjilG_32794, TanjilG_24662, TanjilG_24725, TanjilG_21423, TanjilG_21381, TanjilG_30713, TanjilG_22383, TanjilG_19067, TanjilG_28973, TanjilG_13295, TanjilG_09495
Mixed, incl. Protein arginylation, and protein-N-terminal asparagine amidohydrolase activity: TanjilG_11584, TanjilG_14715, TanjilG_16814, TanjilG_14317, TanjilG_23807, TanjilG_28253, TanjilG_21360, TanjilG_31452
Cytosolic tRNA aminoacylation, and Mitochondrial tRNA aminoacylation: TanjilG_06611, TanjilG_09564, TanjilG_28498, TanjilG_29747, TanjilG_24004, TanjilG_25844, TanjilG_15848, TanjilG_05334, TanjilG_14551, TanjilG_11514, TanjilG_04950, TanjilG_19748, TanjilG_29232, TanjilG_00914, TanjilG_22150, TanjilG_00459, TanjilG_17296, TanjilG_17487, TanjilG_26410, TanjilG_29651, TanjilG_23370, TanjilG_02692, TanjilG_03389, TanjilG_32794, TanjilG_24662, TanjilG_24725, TanjilG_21423, TanjilG_21381, TanjilG_22383, TanjilG_19067, TanjilG_28973, TanjilG_13295, TanjilG_09495
Selenoamino acid metabolism, and tRNA-binding domain: TanjilG_09564, TanjilG_29747, TanjilG_24004, TanjilG_25844, TanjilG_15848, TanjilG_05334, TanjilG_04950, TanjilG_19748, TanjilG_00914, TanjilG_22150, TanjilG_00459, TanjilG_17487, TanjilG_26410, TanjilG_29651, TanjilG_23370, TanjilG_02692, TanjilG_32794, TanjilG_24725, TanjilG_21423, TanjilG_21381, TanjilG_19067, TanjilG_28973, TanjilG_09495
Selenoamino acid metabolism, and tRNA-binding domain: TanjilG_09564, TanjilG_29747, TanjilG_24004, TanjilG_25844, TanjilG_15848, TanjilG_05334, TanjilG_04950, TanjilG_19748, TanjilG_00914, TanjilG_22150, TanjilG_00459, TanjilG_26410, TanjilG_23370, TanjilG_02692, TanjilG_24725, TanjilG_21423, TanjilG_21381, TanjilG_28973
Cytochrome P450, E-class, group I: TanjilG_28627, TanjilG_01106, TanjilG_24446, TanjilG_17948, TanjilG_09583, TanjilG_24447, TanjilG_14019, TanjilG_14379, TanjilG_11180, TanjilG_14705, TanjilG_30980, TanjilG_18083, TanjilG_16373, TanjilG_12836, TanjilG_06343, TanjilG_06342, TanjilG_16133, TanjilG_03704, TanjilG_08388, TanjilG_08547, TanjilG_23060, TanjilG_16426, TanjilG_20486, TanjilG_19478, TanjilG_09156, TanjilG_07535, TanjilG_28769, TanjilG_13828, TanjilG_28768, TanjilG_02324, TanjilG_01041, TanjilG_04846, TanjilG_05584, TanjilG_27072, TanjilG_27071, TanjilG_09756, TanjilG_29685, TanjilG_28811, TanjilG_23314, TanjilG_23644, TanjilG_05215, TanjilG_10236, TanjilG_03184, TanjilG_01295, TanjilG_04123, TanjilG_06017, TanjilG_22427, TanjilG_31457, TanjilG_31458, TanjilG_13511
Cytochrome P450, E-class, group I: TanjilG_28627, TanjilG_01106, TanjilG_17948, TanjilG_09583, TanjilG_14019, TanjilG_11180, TanjilG_30980, TanjilG_18083, TanjilG_16373, TanjilG_12836, TanjilG_06343, TanjilG_16133, TanjilG_03704, TanjilG_08388, TanjilG_08547, TanjilG_16426, TanjilG_20486, TanjilG_19478, TanjilG_07535, TanjilG_28769, TanjilG_13828, TanjilG_28768, TanjilG_02324, TanjilG_01041, TanjilG_04846, TanjilG_05584, TanjilG_09756, TanjilG_29685, TanjilG_23314, TanjilG_23644, TanjilG_05215, TanjilG_10236, TanjilG_03184, TanjilG_31457, TanjilG_31458, TanjilG_13511
Cytochrome P450, E-class, group I: TanjilG_28627, TanjilG_01106, TanjilG_17948, TanjilG_09583, TanjilG_11180, TanjilG_30980, TanjilG_18083, TanjilG_16373, TanjilG_12836, TanjilG_06343, TanjilG_16133, TanjilG_03704, TanjilG_08388, TanjilG_16426, TanjilG_19478, TanjilG_07535, TanjilG_28769, TanjilG_13828, TanjilG_28768, TanjilG_02324, TanjilG_01041, TanjilG_04846, TanjilG_09756, TanjilG_29685, TanjilG_23314, TanjilG_23644, TanjilG_05215, TanjilG_10236, TanjilG_03184, TanjilG_31457, TanjilG_31458
Cytochrome P450, E-class, group I: TanjilG_28627, TanjilG_01106, TanjilG_17948, TanjilG_09583, TanjilG_30980, TanjilG_18083, TanjilG_16373, TanjilG_12836, TanjilG_06343, TanjilG_16133, TanjilG_03704, TanjilG_08388, TanjilG_16426, TanjilG_19478, TanjilG_07535, TanjilG_02324, TanjilG_04846, TanjilG_29685, TanjilG_23314, TanjilG_23644, TanjilG_05215, TanjilG_10236, TanjilG_03184, TanjilG_31457, TanjilG_31458
Mixed, incl. Ent-kaurenoate oxidase activity, and Alkane 1-monooxygenase activity: TanjilG_28627, TanjilG_01106, TanjilG_17948, TanjilG_30980, TanjilG_16373, TanjilG_06343, TanjilG_16133, TanjilG_03704, TanjilG_08388, TanjilG_16426, TanjilG_07535, TanjilG_23644, TanjilG_05215, TanjilG_10236, TanjilG_03184, TanjilG_31457, TanjilG_31458
Mixed, incl. Brassinosteroid homeostasis, and Alkane 1-monooxygenase activity: TanjilG_01106, TanjilG_17948, TanjilG_30980, TanjilG_16373, TanjilG_06343, TanjilG_16133, TanjilG_08388, TanjilG_10236, TanjilG_03184, TanjilG_31457, TanjilG_31458
Mixed, incl. Ent-kaurenoate oxidase activity, and Alkane 1-monooxygenase activity: TanjilG_01106, TanjilG_17948, TanjilG_16373, TanjilG_03184, TanjilG_31457
